UDP-N-acetyl-alpha-D-glucosamine biosynthesis in Methanosphaera stadtmanae DSM 3091

Class: Nucleotide-sugar biosynthesis. Proteins placed by automatic annotation (unreviewed entries).

Sub-pathway: UDP-N-acetyl-alpha-D-glucosamine from N-acetyl-alpha-D-glucosamine 1-phosphate
Step 1 of 1: UDP-N-acetylglucosamine diphosphorylase (EC 2.7.7.23); glucosamine-1-phosphate N-acetyltransferase (EC 2.3.1.157). Genes: Msp_1301 (Q2NES5)
  N-acetyl-alpha-D-glucosamine 1-phosphate + UTP + H(+) = UDP-N-acetyl-alpha-D-glucosamine + diphosphate [RHEA:13509]
  alpha-D-glucosamine 1-phosphate + acetyl-CoA = N-acetyl-alpha-D-glucosamine 1-phosphate + CoA + H(+) [RHEA:13725]
